Organism: Rattus norvegicus (translated from human by orthology)

Regulation collected from pathway and interaction resources:
- Phosphorylation at Ser495 by Cdk1 [HPRD, PhosphoSite, phosphoELM]

Target: Hmgcs1
Identifier: P17425
Protein name: Hydroxymethylglutaryl-CoA synthase, cytoplasmic